1-deoxy-D-xylulose 5-phosphate biosynthesis in Streptomyces roseirectus

Class: Metabolic intermediate biosynthesis. Proteins placed by automatic annotation (unreviewed entries).

Sub-pathway: 1-deoxy-D-xylulose 5-phosphate from D-glyceraldehyde 3-phosphate and pyruvate
Step 1 of 1: 1-deoxy-D-xylulose-5-phosphate synthase (EC 2.2.1.7). Genes: dxs (IAG44_06180, A0A7H0I8F4), dxs (IAG44_07850, A0A7H0I991), dxs (IAG44_09110, A0A7H0I9X3)
  D-glyceraldehyde 3-phosphate + pyruvate + H(+) = 1-deoxy-D-xylulose 5-phosphate + CO2 [RHEA:12605]
